Organism: Nocardia macrotermitis. Proteins placed by automatic annotation (unreviewed entries).

Sub-pathway: FAD from FMN
Step 1 of 1: FAD synthase (EC 2.7.7.2); riboflavin kinase (EC 2.7.1.26). Genes: ribF (NRB20_17330, A0A7K0D143)
  FMN + ATP + H(+) = FAD + diphosphate [RHEA:17237]
  riboflavin + ATP = FMN + ADP + H(+) [RHEA:14357]

Pathway: FAD biosynthesis (cofactor biosynthesis) in Nocardia macrotermitis.
